Riboflavin biosynthesis in Quadrisphaera granulorum

Class: Cofactor biosynthesis. Proteins placed by automatic annotation (unreviewed entries).

Sub-pathway: 2-hydroxy-3-oxobutyl phosphate from D-ribulose 5-phosphate
Step 1 of 1: 3,4-dihydroxy-2-butanone-4-phosphate synthase (EC 4.1.99.12); GTP cyclohydrolase II (EC 3.5.4.25). Genes: ribB (BXY45_10325, A0A316AC96)
  D-ribulose 5-phosphate = (2S)-2-hydroxy-3-oxobutyl phosphate + formate + H(+) [RHEA:18457]
  GTP + 4 H2O = 2,5-diamino-6-hydroxy-4-(5-phosphoribosylamino)-pyrimidine + formate + 2 phosphate + 3 H(+) [RHEA:23704]

Sub-pathway: 5-amino-6-(D-ribitylamino)uracil from GTP
Step 2 of 4: diaminohydroxyphosphoribosylaminopyrimidine deaminase (EC 3.5.4.26); 5-amino-6-(5-phosphoribosylamino)uracil reductase (EC 1.1.1.193). Genes: BXY45_10323 (A0A316ACB1)
  2,5-diamino-6-hydroxy-4-(5-phosphoribosylamino)-pyrimidine + H2O + H(+) = 5-amino-6-(5-phospho-D-ribosylamino)uracil + NH4(+) [RHEA:21868]
  5-amino-6-(5-phospho-D-ribitylamino)uracil + NADP(+) = 5-amino-6-(5-phospho-D-ribosylamino)uracil + NADPH + H(+) [RHEA:17845]

Sub-pathway: riboflavin from 2-hydroxy-3-oxobutyl phosphate and 5-amino-6-(D-ribitylamino)uracil
Step 1 of 2: 6,7-dimethyl-8-ribityllumazine synthase (EC 2.5.1.78). Genes: ribH (BXY45_10326, A0A316AC51)
  (2S)-2-hydroxy-3-oxobutyl phosphate + 5-amino-6-(D-ribitylamino)uracil = 6,7-dimethyl-8-(1-D-ribityl)lumazine + phosphate + 2 H2O + H(+) [RHEA:26152]
